Glycerophospholipid metabolism - Streptomyces huangiella
KEGG pathway shug00564
Organism: Streptomyces huangiella (Prokaryotes > Bacteria > Actinomycetota > Streptomyces)
Derived from the reference map by orthology, which does not show that the pathway is active here.
Only part of this genome's gene assignments is listed here.
Class: Metabolism > Lipid metabolism

Reactions
  sn-Glycero-3-phosphocholine => sn-Glycerol 3-phosphate + Choline. sn-Glycero-3-phosphocholine + H2O <=> Choline + sn-Glycerol 3-phosphate (R01030, EC 3.1.4.46). Catalysed by glycerophosphoryl diester phosphodiesterase: ABVG11_06645, ABVG11_11175.
  sn-Glycero-3-phosphoethanolamine => Ethanolamine + sn-Glycerol 3-phosphate. sn-Glycero-3-phosphoethanolamine + H2O <=> Ethanolamine + sn-Glycerol 3-phosphate (R01470, EC 3.1.4.46). Catalysed by glycerophosphoryl diester phosphodiesterase: ABVG11_06645, ABVG11_11175.
  CDP-diacylglycerol => Phosphatidylglycerophosphate. CDP-diacylglycerol + sn-Glycerol 3-phosphate <=> CMP + Phosphatidylglycerophosphate (R01801, EC 2.7.8.5). Catalysed by CDP-diacylglycerol---glycerol-3-phosphate 3-phosphatidyltransferase: pgsA (ABVG11_10800).
